Pentose phosphate pathway in Sinirhodobacter HNIBRBA609

Genome GCF_027594485.1 (Alphaproteobacteria); 6 of 8 orthologous groups present.

- Zwf, Glucose-6-phosphate dehydrogenase (COG0364; EC 1.1.1.49): O5O51_RS04695 (WP_301654749.1, 491 aa)
  D-glucose 6-phosphate + NADP(+) = 6-phospho-D-glucono-1,5-lactone + NADPH + H(+)
- Pgl, 6-phosphogluconolactonase (COG0363; EC 3.1.1.31): O5O51_RS04700 (WP_301654750.1, 223 aa)
  6-phospho-D-glucono-1,5-lactone + H2O = 6-phospho-D-gluconate + H(+)
- Rpe, Ribulose-5-phosphate 3-epimerase (COG0036; EC 5.1.3.1): O5O51_RS05440 (WP_301654828.1, 224 aa), O5O51_RS07645 (WP_301655052.1, 230 aa)
  D-ribulose 5-phosphate = D-xylulose 5-phosphate
- RpiA, Ribose 5-phosphate isomerase A (COG0120; EC 5.3.1.6): O5O51_RS04365 (WP_218630737.1, 261 aa)
  aldehydo-D-ribose 5-phosphate = D-ribulose 5-phosphate
- TktA, Transketolase (COG0021; EC 2.2.1.1): O5O51_RS05405 (WP_301654824.1, 672 aa), O5O51_RS08830 (WP_301653558.1, 672 aa)
  D-sedoheptulose 7-phosphate + D-glyceraldehyde 3-phosphate = aldehydo-D-ribose 5-phosphate + D-xylulose 5-phosphate
- TalB, Transaldolase (COG0176; EC 2.2.1.2): O5O51_RS13080 (WP_218628801.1, 217 aa)
  D-sedoheptulose 7-phosphate + D-glyceraldehyde 3-phosphate = D-erythrose 4-phosphate + beta-D-fructose 6-phosphate
Not found in this genome: Gnd (COG0362), RpiB (COG0698)
